EMBL GEMs Kurthia huakuii LAM0618: genome-scale metabolic model of Kurthia huakuii LAM0618
Built automatically with CarveMe from the RefSeq genome (Machado et al. 2018, PMID 30192979).

The model has 1353 reactions, 956 metabolites and 707 genes. Metabolites by compartment: cytosol 632, periplasm 166, extracellular space 158.
The model file names no subsystems; reactions are grouped by the subsystem or pathway that their identifiers have in BiGG, VMH, KEGG or MetaCyc, so a group may be only a fragment of its pathway.

Subsystems (reactions, genes):
- Exchange and demand reactions: 155, 0
- Cofactor and Prosthetic Group Biosynthesis: 97, 92
- Nucleotide Salvage Pathway: 94, 50
- Transport, Inner Membrane: 88, 32
- Transport, Outer Membrane Porin: 79, 1
- Transport: 73, 87
- Glycerophospholipid metabolism: 69, 12
- Cell Envelope Biosynthesis: 58, 27
- Alternate Carbon Metabolism: 56, 50
- Membrane Lipid Metabolism: 46, 25
- Transport, extracellular: 45, 37
- Inorganic Ion Transport and Metabolism: 28, 10
- Arginine and proline metabolism: 27, 24
- Reactions with no subsystem: 23, 17
- Methionine Metabolism: 20, 12
- Amino acids and related molecules: 19, 16
- Purine and Pyrimidine Biosynthesis: 19, 22
- Tyrosine, Tryptophan, and Phenylalanine Metabolism: 19, 25
- Valine, leucine, and isoleucine metabolism: 18, 14
- Glycolysis / Gluconeogenesis: 16, 18
- Nucleotides and nucleic acids: 13, 8
- Threonine and Lysine Metabolism: 13, 15
- Transport, Outer Membrane: 12, 1
- Murein Biosynthesis: 12, 6
- Cysteine Metabolism: 12, 13
- Murein Recycling: 12, 5
- Citric Acid Cycle: 11, 16
- Glycine and Serine Metabolism: 11, 11
- Folate Metabolism: 11, 10
- Oxidative Phosphorylation: 11, 13
- Carbohydrates and related molecules: 9, 9
- Alanine and Aspartate Metabolism: 8, 10
- Lipids: 6, 7
- Histidine metabolism: 6, 6
- Pentose phosphate pathway: 6, 5
- Anaplerotic Reactions: 6, 7
- Vitamins and Cofactor Biosynthesis: 5, 4
- Pyruvate metabolism: 5, 5
- Valine, leucine and isoleucine degradation: 5, 5
- Tyrosine metabolism: 4, 2
- Nucleotide Metabolism: 4, 4
- TCA cycle: 4, 8
- Amino Acid Metabolism: 4, 5
- Sulfur metabolism: 4, 3
- Methylglyoxal Metabolism: 4, 6
- Membrane bioenergetics: 4, 10
- Pyrimidine metabolism: 4, 3
- Glutamate metabolism: 4, 5
- Glyoxylate and dicarboxylate metabolism: 4, 5
- Fatty Acid Degradation: 3, 7
- Purine metabolism: 3, 3
- Fatty acid activation: 3, 2
- Fructose and mannose metabolism: 3, 4
- Glyoxylate Metabolism: 3, 2
- Nitrogen metabolism: 3, 1
- 1 2 Propanediol Catabolism: 2, 1
- Aromatic Acid Breakdown: 2, 1
- Nucleotides: 2, 2
- ATP-driven transport: 2, 8
- Glycine, serine and threonine metabolism: 2, 3
- Butanoate metabolism: 2, 2
- Aromatic Compound degradation: 2, 1
- Other Amino Acid Metabolism: 2, 2
- Glycerolipid metabolism: 2, 4
- 4 hydroxyphenylacetate catabolism: 2, 1
- Riboflavin metabolism: 2, 2
- Polyprenyl Metabolism: 2, 1
- Phosphate and sulfur: 2, 2
- Propanoate metabolism: 2, 4
- NAD Metabolism: 2, 2
- Biomass and maintenance functions: 2, 4
- Respiration: 2, 2
- Ubiquinone and other terpenoid-quinone biosynthesis: 1, 1
- Aromatic Compounds Degradation, B Ketoadipate pathway: 1, 0
- Benzoate degradation: 1, 1
- Urea cycle and metabolism of amino groups: 1, 1
- Aminosugars metabolism: 1, 0
- Vitamins & Cofactor Biosynthesis: 1, 1
- Alternate Carbon, Butanediol Metabolism: 1, 3
- Purine metabolism (De novo): 1, 2
- Stickland Reaction: 1, 1
- Redox Metabolism: 1, 1
- Phenylalanine, tyrosine and tryptophan biosynthesis: 1, 2
- beta-Alanine metabolism: 1, 0
- Alternate Carbon and Nitrogen source, Amines and Polyamines Metabolism: 1, 1
- Coenzymes and prosthetic groups: 1, 1
- Folate biosynthesis: 1, 1
- Methane metabolism: 1, 2
- Energy Metabolism: 1, 0
- Respiratory chain: 1, 0
- One carbon pool by folate: 1, 2
- Glutathione metabolism: 1, 1
- Terpenoid backbone biosynthesis: 1, 1
- Channel-type facilitator: 1, 6
- Inositol Metabolism: 1, 1
- Nicotinate and nicotinamide metabolism: 1, 1
- Central Metabolism: 1, 2
- Fatty Acid Metabolism: 1, 0
- Putative Transporters: 1, 1
- Secondary transporters: 1, 0
- Glycogen and sucrose metabolism: 1, 1
- Alanine, aspartate and glutamate metabolism: 1, 2
- Oxidoreduction of electron transfer metabolites: 1, 1
- SUCC transport: 1, 1
- Cofactor and Prosthetic Group Metabolism: 1, 5
- Glycine, serine, alanine, and threonine metabolism: 1, 1
- Thiamine metabolism: 1, 1
- Tryptophan metabolism: 1, 4
- Aminosugar metabolism: 1, 1
- UREA CYCLE: 1, 0

Biomass reaction Biomass reaction: 0.000215957 10-Formyltetrahydrofolate + 0.497466 L-Alanine + 0.000215957 S-Adenosyl-L-methionine + 0.286451 L-Arginine + 0.233442 L-Asparagine + 0.233442 L-Aspartate + 52.4155 ATP + 0.00504062 Calcium + 0.00504062 Chloride + 0.000557809 Coenzyme A + 9.68419e-05 Co2+ + 0.129292 CTP + 0.000686609 Cu2+ + 0.0886878 L-Cysteine + 0.0253397 DATP + 0.0261638 DCTP + 0.0261638 DGTP + 0.0253397 DTTP + 0.000215957 Flavin adenine dinucleotide oxidized + 0.00650293 Fe2+ + 0.00756142 Fe3+ + 0.254849 L-Glutamine + 0.254849 L-Glutamate + 0.59329 Glycine + 0.208303 GTP + 47.0666 H2O + 0.0917461 L-Histidine + 0.281354 L-Isoleucine + 0.189029 Potassium + 0.436303 L-Leucine + 0.332324 L-Lysine + 0.148832 L-Methionine + 0.00840103 Magnesium + 0.000215957 5,10-Methylenetetrahydrofolate + 0.000669178 Mn2+ + 9.68419e-05 Menaquinol 8 + 0.00177318 Nicotinamide adenine dinucleotide + 0.000432883 Nicotinamide adenine dinucleotide phosphate + 0.179414 L-Phenylalanine + 0.214074 L-Proline + 0.000215957 Pyridoxal 5'-phosphate + 0.000215957 Riboflavin + 0.208977 L-Serine + 0.004201 Sulfate + 0.000215957 5,6,7,8-Tetrahydrofolate + 0.000215957 Thiamine diphosphate + 0.245675 L-Threonine + 0.0550478 L-Tryptophan + 0.133541 L-Tyrosine + 0.0968419 Undecaprenyl-diphospho-N-acetylmuramoyl-(N-acetylglucosamine)-L-ala-D-glu-meso-2,6-diaminopimeloyl-D-ala-D-ala + 0.139553 UTP + 0.409798 L-Valine + 0.000330231 Zinc => 52.2462 ADP + 52.2462 H+ + 52.242 Phosphate + 0.749462 Diphosphate